Lipoate biosynthesis in Pollutimonas thiosulfatoxidans YE3

Genome GCF_004022565.1 (Betaproteobacteria); 3 of 3 orthologous groups present.

- LipA, Lipoate synthase (COG0320; EC 2.8.1.8): CKA81_RS12430 (WP_128355544.1, 330 aa)
  [[Fe-S] cluster scaffold protein carrying a second [4Fe-4S](2+) cluster] + N(6)-octanoyl-L-lysyl-[protein] + 2 oxidized [2Fe-2S]-[ferredoxin] + 2 S-adenosyl-L-methionine + 4 H(+) = [[Fe-S] cluster scaffold protein] + N(6)-[(R)-dihydrolipoyl]-L-lysyl-[protein] + 4 Fe(3+) + 2 hydrogen sulfide + 2 5'-deoxyadenosine + 2 L-methionine + 2 reduced [2Fe-2S]-[ferredoxin]
- LipB, Lipoate-protein ligase B (COG0321; EC 2.3.1.181): CKA81_RS12440 (WP_128355546.1, 225 aa)
  octanoyl-[ACP] + L-lysyl-[protein] = N(6)-octanoyl-L-lysyl-[protein] + holo-[ACP] + H(+)
- LplA, Lipoate-protein ligase A (COG0095; EC 6.3.1.20): CKA81_RS02855 (WP_128353951.1, 243 aa)
  L-lysyl-[lipoyl-carrier protein] + (R)-lipoate + ATP = N(6)-[(R)-lipoyl]-L-lysyl-[lipoyl-carrier protein] + AMP + diphosphate + H(+)
